quercetin gentiotetraside biosynthesis

Organism: Zea mays CML333
Source: MaizeGDB_E2P2_CML333 E2P2 pathway table (computationally predicted pathway/genome database)

Identifier: PWY-7137
Pathway class: Flavonol Biosynthesis
Linked pathways: quercetin -> flavonol biosynthesis
Expected taxonomic range: Magnoliopsida
Expected taxonomic range: Magnoliopsida
References: PMID 11130659, 20921162, 17935117, 19075837, 16137727, 12946402, 10973093, 14644434, 15842621, 19561332, 17940060

Summary (from the reference record of this pathway):
Flavonoids belong to one of the best studied secondary metabolite classes because of the important roles they play in a plants life and the beneficiary effects they have on human health. The functions of the widely-distributed flavonoids are variegated and often distinct from each other within the plant kingdom reaching from pigmentation, pollinator attraction and UV screen to acting as signaling molecules between species, regulatory and hormonal functions and defense [PMID 11130659] [PMID 20921162]. Flavonoids exhibit antioxidant, antiallergenic, anti-inflammatory, anti-cancer and neuropharmacological activities [PMID 17935117] [PMID 19075837] which have been extensively exploited for long-term health benefits in humans. The vast structural diversity of flavonoids (~9000 compounds) can be attributed to modifications of the flavonoid core skeleton by e.g. glycolysation, acylation, methylation, prenylation and hydroxylation [PMID 16137727] [PMID 12946402]. Glycosylation not only contributes to the variety and complexity of flavonoids but also enhances their water solubility and consequently improves their chemical stability, metabolic availability and bioactivity [PMID 10973093]. Glycosyltransferases which attach additional sugar groups to existing sugar moieties of glucosides are less frequently reported in the literature despite the fact that the resulting compounds have been shown to further increase water solubility [PMID 14644434] and participate in the modification of physiological traits like color [PMID 15842621] and taste (see naringenin glycoside biosynthesis). The formation of quercetin gentiotetroside is based on the catalytic activity of a flavonol 1,6-glucosyltransferase which sequentially elongates the glucosidic side-chain of quercetin-3-glucoside by 1,6-addition of β-D-glucose to the respective terminal β-D-glucose of the growing gentioside (this pathway), (+)-sesaminol 2-O-β-D-glucoside (see sesaminol glucoside biosynthesis) and curcumin monoglucoside (see curcumin glucoside biosynthesis). The flavonol 1,6-glucosyltransferase (UGT3) did not express activity towards aglycones but accepted other monoglucosylated flavonols such as myricetin 3-O-glucoside and kaempferol-3-glucoside, the flavone glucosides apigenin 7-O-β-D-glucoside and luteolin 7-O-glucoside and the flavanone glucoside genistin forming the corresponding gentiobiosides with varying catalytic efficiency [PMID 19561332] [PMID 17940060]. However, phenolic gentiosides have not yet been identified in Catharanthus roseus and the in vivo activity of UGT3 remains to be shown.

Reactions in order:
1. quercetin + UDP-α-D-glucose => UDP + quercetin-3-O-β-D-glucoside + H+ (EC 2.4.1.91; RXN1F-462)
   enzyme: flavonol 3-O-glucosyltransferase, encoded by Zm00026ab057920, Zm00026ab057960, Zm00026ab059550, Zm00026ab068360, Zm00026ab071100, Zm00026ab076810, Zm00026ab098270, Zm00026ab098960, Zm00026ab108450, Zm00026ab187170, Zm00026ab201180, Zm00026ab243190, Zm00026ab247120, Zm00026ab248280, Zm00026ab388450, Zm00026ab388460, Zm00026ab388470, Zm00026ab388520, Zm00026ab435420
2. quercetin-3-O-β-D-glucoside + UDP-α-D-glucose => quercetin-3-gentiobioside + UDP (EC 2.4.1; RXN-13797)
   no enzyme is linked to this step in the database
3. UDP-α-D-glucose + quercetin-3-gentiobioside => quercetin-3-gentiotrioside + UDP + H+ (EC 2.4.1.-; RXN-13798)
   no enzyme is linked to this step in the database
4. UDP-α-D-glucose + quercetin-3-gentiotrioside => quercetin-3-gentiotetraside + UDP + H+ (EC 2.4.1.-; RXN-13799)
   no enzyme is linked to this step in the database

Genes (19): Zm00026ab057920, Zm00026ab057960, Zm00026ab059550, Zm00026ab068360, Zm00026ab071100, Zm00026ab076810, Zm00026ab098270, Zm00026ab098960, Zm00026ab108450, Zm00026ab187170, Zm00026ab201180, Zm00026ab243190, Zm00026ab247120, Zm00026ab248280, Zm00026ab388450, Zm00026ab388460, Zm00026ab388470, Zm00026ab388520, Zm00026ab435420
